A KEGG organism pathway
Organism: Lapidilactobacillus dextrinicus (Prokaryotes > Bacteria > Bacilli > Lapidilactobacillus)
Derived from the reference map by orthology, which does not show that the pathway is active here.
Only part of this genome's gene assignments is listed here.

[Reactions]
UDP-N-acetyl-alpha-D-glucosamine => UDP-N-acetyl-3-(1-carboxyvinyl)-D-glucosamine. Phosphoenolpyruvate + UDP-N-acetyl-alpha-D-glucosamine <=> UDP-N-acetyl-3-(1-carboxyvinyl)-D-glucosamine + Orthophosphate (R00660, EC 2.5.1.7). Catalysed by UDP-N-acetylglucosamine 1-carboxyvinyltransferase: murA (LH506_02270), LH506_02705.
UDP-N-acetyl-3-(1-carboxyvinyl)-D-glucosamine => UDP-N-acetylmuramate. UDP-N-acetylmuramate + NAD+ <=> UDP-N-acetyl-3-(1-carboxyvinyl)-D-glucosamine + NADH + H+ (R03191, EC 1.3.1.98). Catalysed by UDP-N-acetylmuramate dehydrogenase: murB (LH506_03870).
UDP-N-acetylmuramate => UDP-N-acetylmuramoyl-L-alanine. ATP + UDP-N-acetylmuramate + L-Alanine <=> ADP + Orthophosphate + UDP-N-acetylmuramoyl-L-alanine (R03193, EC 6.3.2.8). Catalysed by UDP-N-acetylmuramate--alanine ligase: LH506_06765.
UDP-N-acetylmuramoyl-L-alanine => UDP-N-acetylmuramoyl-L-alanyl-D-glutamate. ATP + UDP-N-acetylmuramoyl-L-alanine + D-Glutamate <=> ADP + Orthophosphate + UDP-N-acetylmuramoyl-L-alanyl-D-glutamate (R02783, EC 6.3.2.9). Catalysed by UDP-N-acetylmuramoylalanine--D-glutamate ligase: LH506_07750.
UDP-N-acetylmuramoyl-L-alanyl-gamma-D-glutamyl-L-lysine + D-Alanyl-D-alanine => UDPMurNAc(oyl-L-Ala-D-gamma-Glu-L-Lys-D-Ala-D-Ala). ATP + UDP-N-acetylmuramoyl-L-alanyl-gamma-D-glutamyl-L-lysine + D-Alanyl-D-alanine <=> ADP + Orthophosphate + UDPMurNAc(oyl-L-Ala-D-gamma-Glu-L-Lys-D-Ala-D-Ala) (R04573, EC 6.3.2.10). Catalysed by UDP-N-acetylmuramoyl-tripeptide--D-alanyl-D-alanine ligase: LH506_02725.
UDPMurNAc(oyl-L-Ala-D-gamma-Glu-L-Lys-D-Ala-D-Ala) + di-trans,poly-cis-Undecaprenyl phosphate => MurAc(oyl-L-Ala-D-gamma-Glu-L-Lys-D-Ala-D-Ala)-diphospho-undecaprenol. UDPMurNAc(oyl-L-Ala-D-gamma-Glu-L-Lys-D-Ala-D-Ala) + di-trans,poly-cis-Undecaprenyl phosphate <=> UMP + MurAc(oyl-L-Ala-D-gamma-Glu-L-Lys-D-Ala-D-Ala)-diphospho-undecaprenol (R05629, EC 2.7.8.13). Catalysed by phospho-N-acetylmuramoyl-pentapeptide-transferase: LH506_07755.
MurAc(oyl-L-Ala-D-gamma-Glu-L-Lys-D-Ala-D-Ala)-diphospho-undecaprenol => Undecaprenyl-diphospho-N-acetylmuramoyl-(N-acetylglucosamine)-L-alanyl-gamma-D-glutamyl-L-lysyl-D-alanyl-D-alanine. MurAc(oyl-L-Ala-D-gamma-Glu-L-Lys-D-Ala-D-Ala)-diphospho-undecaprenol + UDP-N-acetyl-alpha-D-glucosamine <=> Undecaprenyl-diphospho-N-acetylmuramoyl-(N-acetylglucosamine)-L-alanyl-gamma-D-glutamyl-L-lysyl-D-alanyl-D-alanine + UDP (R05662, EC 2.4.1.227). Catalysed by UDP-N-acetylglucosamine--N-acetylmuramyl-(pentapeptide) pyrophosphoryl-undecaprenol N-acetylglucosamine transferase: murG (LH506_07745).
Undecaprenyl-diphospho-N-acetylmuramoyl-(N-acetylglucosamine)-L-alanyl-gamma-D-glutamyl-L-lysyl-D-alanyl-D-alanine => Undecaprenyl-diphospho-N-acetylmuramoyl-(N-acetylglucosamine)-L-alanyl-D-isoglutaminyl-L-lysyl-D-alanyl-D-alanine. ATP + Undecaprenyl-diphospho-N-acetylmuramoyl-(N-acetylglucosamine)-L-alanyl-gamma-D-glutamyl-L-lysyl-D-alanyl-D-alanine + Ammonia <=> ADP + Orthophosphate + Undecaprenyl-diphospho-N-acetylmuramoyl-(N-acetylglucosamine)-L-alanyl-D-isoglutaminyl-L-lysyl-D-alanyl-D-alanine (R05030, EC 6.3.5.13). Catalysed by lipid II isoglutaminyl synthase (glutamine-hydrolysing): LH506_00170; lipid II isoglutaminyl synthase (glutamine-hydrolysing): LH506_02190.
UDP-N-acetylmuramoyl-L-alanyl-D-glutamate => UDP-N-acetylmuramoyl-L-alanyl-gamma-D-glutamyl-meso-2,6-diaminopimelate. ATP + UDP-N-acetylmuramoyl-L-alanyl-D-glutamate + meso-2,6-Diaminoheptanedioate <=> ADP + Orthophosphate + UDP-N-acetylmuramoyl-L-alanyl-gamma-D-glutamyl-meso-2,6-diaminopimelate (R02788, EC 6.3.2.13). Catalysed by UDP-N-acetylmuramoyl-L-alanyl-D-glutamate--2,6-diaminopimelate ligase: LH506_08715, LH506_08765.
UDP-N-acetylmuramoyl-L-alanyl-gamma-D-glutamyl-meso-2,6-diaminopimelate + D-Alanyl-D-alanine => UDP-N-acetylmuramoyl-L-alanyl-D-glutamyl-6-carboxy-L-lysyl-D-alanyl-D-alanine. ATP + UDP-N-acetylmuramoyl-L-alanyl-gamma-D-glutamyl-meso-2,6-diaminopimelate + D-Alanyl-D-alanine <=> ADP + Orthophosphate + UDP-N-acetylmuramoyl-L-alanyl-D-glutamyl-6-carboxy-L-lysyl-D-alanyl-D-alanine (R04617, EC 6.3.2.10). Catalysed by UDP-N-acetylmuramoyl-tripeptide--D-alanyl-D-alanine ligase: LH506_02725.
UDP-N-acetylmuramoyl-L-alanyl-D-glutamyl-6-carboxy-L-lysyl-D-alanyl-D-alanine + di-trans,poly-cis-Undecaprenyl phosphate => Undecaprenyl-diphospho-N-acetylmuramoyl-L-alanyl-D-glutamyl-meso-2,6-diaminopimeloyl-D-alanyl-D-alanine. UDP-N-acetylmuramoyl-L-alanyl-D-glutamyl-6-carboxy-L-lysyl-D-alanyl-D-alanine + di-trans,poly-cis-Undecaprenyl phosphate <=> UMP + Undecaprenyl-diphospho-N-acetylmuramoyl-L-alanyl-D-glutamyl-meso-2,6-diaminopimeloyl-D-alanyl-D-alanine (R05630, EC 2.7.8.13). Catalysed by phospho-N-acetylmuramoyl-pentapeptide-transferase: LH506_07755.
Undecaprenyl-diphospho-N-acetylmuramoyl-L-alanyl-D-glutamyl-meso-2,6-diaminopimeloyl-D-alanyl-D-alanine => Undecaprenyl-diphospho-N-acetylmuramoyl-(N-acetylglucosamine)-L-alanyl-D-glutamyl-meso-2,6-diaminopimeloyl-D-alanyl-D-alanine. Undecaprenyl-diphospho-N-acetylmuramoyl-L-alanyl-D-glutamyl-meso-2,6-diaminopimeloyl-D-alanyl-D-alanine + UDP-N-acetyl-alpha-D-glucosamine <=> Undecaprenyl-diphospho-N-acetylmuramoyl-(N-acetylglucosamine)-L-alanyl-D-glutamyl-meso-2,6-diaminopimeloyl-D-alanyl-D-alanine + UDP (R05032, EC 2.4.1.227). Catalysed by UDP-N-acetylglucosamine--N-acetylmuramyl-(pentapeptide) pyrophosphoryl-undecaprenol N-acetylglucosamine transferase: murG.
UDP-N-acetyl-3-(1-carboxyvinyl)-D-glucosamine => UDP-N-acetylmuramate. UDP-N-acetylmuramate + NADP+ <=> UDP-N-acetyl-3-(1-carboxyvinyl)-D-glucosamine + NADPH + H+ (R03192, EC 1.3.1.98). Catalysed by UDP-N-acetylmuramate dehydrogenase: murB.
D-Alanine <=> D-Alanyl-D-alanine. ATP + 2 D-Alanine <=> ADP + Orthophosphate + D-Alanyl-D-alanine (R01150, EC 6.3.2.4). Catalysed by D-alanine-D-alanine ligase: LH506_02720.
di-trans,poly-cis-Undecaprenol => di-trans,poly-cis-Undecaprenyl phosphate. ATP + di-trans,poly-cis-Undecaprenol <=> ADP + di-trans,poly-cis-Undecaprenyl phosphate (R05626, EC 2.7.1.66). Catalysed by undecaprenol kinase: LH506_05040.
trans,trans-Farnesyl diphosphate => di-trans,poly-cis-Undecaprenyl diphosphate. trans,trans-Farnesyl diphosphate + 8 Isopentenyl diphosphate <=> di-trans,poly-cis-Undecaprenyl diphosphate + 8 Diphosphate (R06447, EC 2.5.1.31). Catalysed by undecaprenyl diphosphate synthase: LH506_04755.
di-trans,poly-cis-Undecaprenyl diphosphate => di-trans,poly-cis-Undecaprenyl phosphate. di-trans,poly-cis-Undecaprenyl diphosphate + H2O <=> di-trans,poly-cis-Undecaprenyl phosphate + Orthophosphate (R05627, EC 3.6.1.27). Catalysed by undecaprenyl-diphosphatase: LH506_02495.

[Other genes on the map]
LH506_07465: FtsW/RodA/SpoVE family cell cycle protein [K03588; EC 2.4.99.28]
LH506_07220: penicillin-binding protein [K03693]
LH506_05295: PBP1A family penicillin-binding protein [K05366; EC 2.4.99.28, 3.4.16.4]
LH506_02290: FtsW\/RodA\/SpoVE family cell cycle protein [K05837; EC 2.4.99.28]
LH506_08770: D-alanyl-D-alanine carboxypeptidase [K07258; EC 3.4.16.4]
LH506_07760: penicillin-binding protein [K08724]
LH506_06830: PBP1A family penicillin-binding protein [K12555; EC 2.4.99.28, 3.4.16.4]
LH506_06385: penicillin-binding protein 2 [K21465]

This pathway is Peptidoglycan biosynthesis - Lapidilactobacillus dextrinicus.
KEGG pathway ldx00550
Class: Metabolism > Glycan biosynthesis and metabolism
